One subsystem of Prubens (Penicillium-GEMs), a genome-scale metabolic model of Penicillium rubens: 5 reactions and 2 genes.
The model file names no subsystems; reactions are grouped by the subsystem or pathway that their identifiers have in BiGG, VMH, KEGG or MetaCyc, so a group may be only a fragment of its pathway.

1. no name ENZRXN-5763
   24-methylenelophenol + S-adenosyl-L-methionine → H+ + S-adenosyl-L-homocysteine + 24-ethylidenelophenol  (CCO-CYTOSOL)
   Genes: N7525_007611

2. no name ENZRXN-5781
   24-methylenecholesterol → 24-methyldesmosterol  (CCO-CYTOSOL)
   Genes: PCH_Pc22g00330

3. no name ENZRXN1F-2560
   H+ + NADPH + 24-methyldesmosterol → NADP+ + campesterol  (CCO-CYTOSOL)
   Genes: PCH_Pc22g00330

4. no name ENZRXN-5782
   isofucosterol → Delta24-25-sitosterol  (CCO-CYTOSOL)
   Genes: PCH_Pc22g00330

5. no name ENZRXN-5783
   NADPH + Delta24-25-sitosterol + H+ → NADP+ + sitosterol  (CCO-CYTOSOL)
   Genes: PCH_Pc22g00330

Genes: PCH_Pc22g00330, N7525_007611

Subsystem: plant sterol biosynthesis